Nitrogen metabolism in Hyaloscypha bicolor E

Class: Energy metabolism. Proteins placed by automatic annotation (unreviewed entries).

Member: glutamate synthase (NADH) (EC 1.4.1.14). Genes: K444DRAFT_535502 (A0A2J6T074)
  2 L-glutamate + NAD(+) = L-glutamine + 2-oxoglutarate + NADH + H(+) [RHEA:13753]
